Spinocerebellar ataxia - Mustela putorius furo (domestic ferret)
KEGG pathway mpuf05017
Organism: Mustela putorius furo (domestic ferret) (Eukaryotes > Animals > Mammals > Carnivora)
Derived from the reference map by orthology, which does not show that the pathway is active here.
Class: Human Diseases > Neurodegenerative disease

The autosomal dominant spinocerebellar ataxias (SCAs) are a group of progressive neurodegenerative diseases characterised by loss of balance and motor coordination due to the primary dysfunction of the cerebellum. Compelling evidence points to major aetiological roles for transcriptional dysregulation, protein aggregation and clearance, autophagy, the ubiquitin-proteasome system, alterations of calcium homeostasis, mitochondria defects, toxic RNA gain-of-function mechanisms and eventual cell death with apoptotic features of neurons during SCA disease progression.

## Interactions and regulation (reference wiring, genes placed by orthology)
Key: -> activation, -| inhibition, => induced expression, =| repressed expression, --- binding, -+- dissociation, ..> indirect effect, -/- lost interaction, ... state change.
L-Glutamate -> GRM1; GRIA1/GRIA2/GRIA3
GRM1 -> GNAQ
GNAQ -> PLCB2 group (PLCB2, PLCB1, PLCB4, PLCB3)
PLCB2 group -> Diacylglycerol; D-myo-Inositol 1,4,5-trisphosphate
D-myo-Inositol 1,4,5-trisphosphate -> ITPR1/ITPR2/ITPR3
Diacylglycerol -> PRKCA/PRKCB/PRKCG
PRKCA/PRKCB/PRKCG -/- TRPC3
Calcium cation -> RYR1
ATXN2L/ATXN2/ATXN3 -> ITPR1/ITPR2/ITPR3
PDYN -> GRIN1 group (GRIN1, GRIN2A, GRIN2B, GRIN2C, GRIN2D, GRIN3A, GRIN3B)
OMA1 -> OPA1
PRKCA/PRKCB/PRKCG -| TRPC3
SPTBN2 -| GRM1
ATXN3 -| the complex of PSMA6 group (PSMA6, PSMA2, PSMA4, PSMA7, PSMA8, PSMA5, PSMA1, PSMA3, PSMB6, PSMB7, PSMB3, PSMB2, PSMB5, PSMB1, PSMB4, 101691417 [PSMA1]) + PSMC2 group (PSMC2, PSMC1, PSMC4, PSMC6, PSMC3, PSMC5, PSMD2, PSMD1, PSMD3, PSMD9, PSMD12, PSMD11, PSMD6, PSMD7, PSMD13, PSMD4, PSMD14, PSMD8, ADRM1, SEM1, 101689387 [PSMC2], 106004683 [PSMC5]) (indirect effect)
the complex of ERN1 + TRAF2 -> MAP3K5
MAP3K5 -> MAPK8/MAPK9/MAPK10
ATXN1L/ATXN1 -| KAT5
the complex of KAT5 + RORA -/- ITPR1; ATP2A3/ATP2A1/ATP2A2; TRPC3; SLC1A6; GRM1
AMBRA1 -> BECN1/BECN2 (phosphorylation)
ATXN3 -/- BECN1/BECN2
PUM2/PUM1 -/- ATXN1L/ATXN1
MTOR -| ULK1/ULK2 (phosphorylation)
PIK3C3 -> 1-Phosphatidyl-1D-myo-inositol 3-phosphate
1-Phosphatidyl-1D-myo-inositol 3-phosphate -> WIPI1/WIPI2
ATG2A/ATG2B --- WIPI1/WIPI2
TBP/TBPL1/TBPL2 -/- XBP1; MYOD1
TBP/TBPL1/TBPL2 -| RBPJ/RBPJL; SP1; GTF2B; NFYA
RELN -> VLDLR
VLDLR --- DAB1
DAB1 -> PIK3CD group (PIK3CD, PIK3CB, PIK3CA, PIK3R2, PIK3R3, PIK3R1)
PIK3CD group -> AKT1/AKT3/AKT2

## Genes
PIK3C3 (101679553): phosphatidylinositol 3-kinase catalytic subunit type 3 [K00914; EC 2.7.1.137]
PIK3CD (101676567): phosphatidylinositol 4,5-bisphosphate 3-kinase catalytic subunit delta isoform isoform X1 [K00922; EC 2.7.1.153]
PIK3CB (101681650): phosphatidylinositol 4,5-bisphosphate 3-kinase catalytic subunit beta isoform isoform X1 [K00922; EC 2.7.1.153]
PIK3CA (101684443): phosphatidylinositol 4,5-bisphosphate 3-kinase catalytic subunit alpha isoform [K00922; EC 2.7.1.153]
PIK3R2 (101680399): phosphatidylinositol 3-kinase regulatory subunit beta [K02649]
PIK3R3 (101683594): phosphoinositide-3-kinase regulatory subunit alpha/beta/delta [K02649]
PIK3R1 (101683710): phosphatidylinositol 3-kinase regulatory subunit alpha isoform X1 [K02649]
PRKCA (101679339): protein kinase C alpha type isoform X1 [K02677; EC 2.7.11.13]
101691417: LOW QUALITY PROTEIN: proteasome subunit alpha type-1-like [K02725; EC 3.4.25.1]
PSMA1 (101693287): proteasome subunit alpha type-1 [K02725; EC 3.4.25.1]
PSMA2 (101682226): proteasome subunit alpha type-2 [K02726; EC 3.4.25.1]
PSMA3 (101681087): proteasome subunit alpha type-3 [K02727; EC 3.4.25.1]
PSMA4 (101688003): proteasome subunit alpha type-4 [K02728; EC 3.4.25.1]
PSMA5 (101688820): proteasome subunit alpha type-5 [K02729; EC 3.4.25.1]
PSMA6 (101694465): proteasome subunit alpha type-6 isoform X1 [K02730; EC 3.4.25.1]
PSMA7 (101678084): proteasome subunit alpha type-7 [K02731; EC 3.4.25.1]
PSMA8 (101685934): proteasome subunit alpha type-7-like [K02731; EC 3.4.25.1]
PSMB1 (101677063): proteasome subunit beta type-1 [K02732; EC 3.4.25.1]
PSMB2 (101681952): proteasome subunit beta type-2 [K02734; EC 3.4.25.1]
PSMB3 (101682336): proteasome subunit beta type-3 [K02735; EC 3.4.25.1]
PSMB4 (101692243): proteasome subunit beta type-4 isoform X3 [K02736; EC 3.4.25.1]
PSMB5 (101684806): proteasome subunit beta type-5 [K02737; EC 3.4.25.1]
PSMB6 (101689827): proteasome subunit beta type-6 [K02738; EC 3.4.25.1]
PSMB7 (101673192): proteasome subunit beta type-7 [K02739; EC 3.4.25.1]
PSMD2 (101679423): 26S proteasome non-ATPase regulatory subunit 2 [K03028]
PSMD4 (101672325): 26S proteasome non-ATPase regulatory subunit 4 [K03029]
PSMD14 (101670572): 26S proteasome non-ATPase regulatory subunit 14 [K03030]
PSMD8 (101687128): 26S proteasome non-ATPase regulatory subunit 8 [K03031]
PSMD1 (101677647): 26S proteasome non-ATPase regulatory subunit 1 [K03032]
PSMD3 (101689542): 26S proteasome non-ATPase regulatory subunit 3 [K03033]
PSMD12 (101682559): 26S proteasome non-ATPase regulatory subunit 12 [K03035]
PSMD11 (101682352): 26S proteasome non-ATPase regulatory subunit 11 [K03036]
PSMD6 (101670551): 26S proteasome non-ATPase regulatory subunit 6 [K03037]
PSMD7 (101690051): 26S proteasome non-ATPase regulatory subunit 7 [K03038]
PSMD13 (101674526): 26S proteasome non-ATPase regulatory subunit 13 isoform X2 [K03039]
101689387: 26S proteasome regulatory subunit T1 [K03061]
PSMC2 (101691078): 26S protease regulatory subunit 7 [K03061]
PSMC1 (101691713): 26S protease regulatory subunit 4 [K03062]
PSMC4 (101689211): 26S protease regulatory subunit 6B [K03063]
PSMC6 (101689832): 26S protease regulatory subunit 10B isoform X1 [K03064]
PSMC3 (101688313): 26S protease regulatory subunit 6A [K03065]
PSMC5 (101671803): 26S protease regulatory subunit 8 isoform X1 [K03066]
106004683: 26S proteasome regulatory subunit T6 [K03066]
TBP (101672089): TATA-box-binding protein [K03120]
TBPL1 (101677424): TATA box-binding protein-like protein 1 [K03120]
TBPL2 (101684941): TATA box-binding protein-like protein 2 [K03120]
GTF2B (101675086): transcription initiation factor TFIIB [K03124]
TRAF2 (101691230): TNF receptor-associated factor 2 isoform X2 [K03173; EC 2.3.2.27]
CACNA1A (101674676): voltage-dependent P/Q-type calcium channel subunit alpha-1A [K04344]
MAP3K5 (101686402): mitogen-activated protein kinase kinase kinase 5 [K04426; EC 2.7.11.25]
MAPK8 (101672072): mitogen-activated protein kinase 8 isoform X1 [K04440; EC 2.7.11.24]
MAPK9 (101676423): mitogen-activated protein kinase 9 isoform X1 [K04440; EC 2.7.11.24]
MAPK10 (101681349): mitogen-activated protein kinase 10 isoform X1 [K04440; EC 2.7.11.24]
AKT1 (101676895): RAC-alpha serine/threonine-protein kinase [K04456; EC 2.7.11.1]
AKT3 (101679776): RAC-gamma serine/threonine-protein kinase isoform X1 [K04456; EC 2.7.11.1]
AKT2 (101687324): RAC-beta serine/threonine-protein kinase isoform X1 [K04456; EC 2.7.11.1]
GRM1 (101686929): metabotropic glutamate receptor 1 isoform X1 [K04603]
GNAQ (101674115): guanine nucleotide-binding protein G(q) subunit alpha isoform X1 [K04634]
SP1 (101686835): transcription factor Sp1 [K04684]
KCNC3 (101677915): potassium voltage-gated channel Shaw-related subfamily C member 3 [K04889]
KCND3 (101686250): potassium voltage-gated channel Shal-related subfamily D member 3 [K04893]
ITPR1 (101677799): inositol 1,4,5-trisphosphate receptor type 1 isoform X1 [K04958]
ITPR2 (101684131): inositol 1,4,5-trisphosphate receptor type 2 [K04959]
ITPR3 (101688102): inositol 1,4,5-trisphosphate receptor type 3 [K04960]
RYR1 (101672983): ryanodine receptor 1 [K04961]
TRPC3 (101675176): short transient receptor potential channel 3 isoform X1 [K04966]
GRIA1 (101691708): glutamate receptor 1 isoform X1 [K05197]
GRIA2 (101694457): glutamate receptor 2 isoform X5 [K05198]
GRIA3 (101674543): glutamate receptor 3 isoform X1 [K05199]
GRIN1 (101683487): glutamate receptor ionotropic, NMDA 1 isoform X1 [K05208]
GRIN2A (101672107): glutamate receptor ionotropic, NMDA 2A isoform X1 [K05209]
GRIN2B (101683074): glutamate receptor ionotropic, NMDA 2B [K05210]
GRIN2C (101674678): glutamate receptor ionotropic, NMDA 2C [K05211]
GRIN2D (101691917): glutamate receptor ionotropic, NMDA 2D [K05212]
GRIN3A (101675686): glutamate receptor ionotropic, NMDA 3A isoform X1 [K05213]
GRIN3B (101678250): glutamate receptor ionotropic, NMDA 3B [K05214]
SLC1A6 (101676339): excitatory amino acid transporter 4 isoform X1 [K05617]
ATP2A3 (101674156): sarcoplasmic/endoplasmic reticulum calcium ATPase 3 isoform X1 [K05853; EC 7.2.2.10]
ATP2A1 (101688541): sarcoplasmic/endoplasmic reticulum calcium ATPase 1 isoform X1 [K05853; EC 7.2.2.10]
ATP2A2 (101690442): sarcoplasmic/endoplasmic reticulum calcium ATPase 2 [K05853; EC 7.2.2.10]
PLCB2 (101673753): 1-phosphatidylinositol 4,5-bisphosphate phosphodiesterase beta-2 isoform X1 [K05858; EC 3.1.4.11]
PLCB1 (101678347): 1-phosphatidylinositol 4,5-bisphosphate phosphodiesterase beta-1 isoform X2 [K05858; EC 3.1.4.11]
PLCB4 (101679345): 1-phosphatidylinositol 4,5-bisphosphate phosphodiesterase beta-4 isoform X1 [K05858; EC 3.1.4.11]
PLCB3 (101687768): 1-phosphatidylinositol 4,5-bisphosphate phosphodiesterase beta-3 [K05858; EC 3.1.4.11]
VDAC1 (101679422): voltage-dependent anion-selective channel protein 1 [K05862]
SLC25A6 (101683729): ADP/ATP translocase 3 [K05863]
SLC25A5 (101688977): ADP/ATP translocase 2 [K05863]
SLC25A31 (101689099): ADP/ATP translocase 4 [K05863]
SLC25A4 (101694615): ADP/ATP translocase 1 [K05863]
RBPJ (101682047): recombining binding protein suppressor of hairless [K06053]
RBPJL (101690799): recombining binding protein suppressor of hairless [K06053]
RELN (101690124): reelin isoform X1 [K06249; EC 3.4.21.-]
ADRM1 (101687725): proteasomal ubiquitin receptor ADRM1 [K06691]
PSMD9 (101681801): 26S proteasome non-ATPase regulatory subunit 9 [K06693]
MTOR (101676245): serine/threonine-protein kinase mTOR [K07203; EC 2.7.11.1]
NFYA (101673884): nuclear transcription factor Y subunit alpha isoform X1 [K08064]
ULK2 (101682377): LOW QUALITY PROTEIN: serine/threonine-protein kinase ULK2 [K08269; EC 2.7.11.1]
ULK2 (101682698): serine/threonine-protein kinase ULK2 isoform X1 [K08269; EC 2.7.11.1]
ATG13 (101679604): autophagy-related protein 13 isoform X1 [K08331]
BECN1 (101680757): beclin-1 isoform X2 [K08334]
BECN2 (101684048): beclin-2 [K08334]
RORA (101676815): nuclear receptor ROR-alpha [K08532]
101690488: cytochrome c [K08738]
106003371: cytochrome c [K08738]
ERN1 (101689378): serine/threonine-protein kinase/endoribonuclease IRE1 [K08852; EC 2.7.11.1, 3.1.26.-]
AFG3L2 (101685449): AFG3 family protein [K08956; EC 3.4.24.-]
XBP1 (101682738): LOW QUALITY PROTEIN: X-box-binding protein 1 [K09027]
MYOD1 (101682575): myogenic factor 3 [K09064]
PPIF (101676150): peptidyl-prolyl cis-trans isomerase F, mitochondrial [K09565; EC 5.2.1.8]
SEM1 (101683996): 26S proteasome complex subunit DSS1 [K10881]
KAT5 (101678128): histone acetyltransferase KAT5 isoform X1 [K11304; EC 2.3.1.48]
ATXN3 (101684939): ataxin-3 isoform X1 [K11863; EC 3.4.22.-]
NOP56 (101674887): nucleolar protein 56 [K14564]
VDAC2 (101674296): voltage-dependent anion-selective channel protein 2 isoform X1 [K15040]
VDAC3 (101687790): voltage-dependent anion-selective channel protein 3 isoform X1 [K15041]
PDYN (101676977): proenkephalin-B [K15840]
OPA1 (101689366): dynamin-like 120 kDa protein, mitochondrial isoform X3 [K17079; EC 3.6.5.5]
RB1CC1 (101692151): RB1-inducible coiled-coil protein 1 isoform X1 [K17589]
TWNK (101674783): twinkle protein, mitochondrial [K17680; EC 5.6.2.3]
ATG14 (101684646): beclin 1-associated autophagy-related key regulator [K17889]
ATG2A (101674575): autophagy-related protein 2 homolog A isoform X2 [K17906]
ATG2B (101691773): autophagy-related protein 2 homolog B isoform X1 [K17906]
WIPI1 (101676578): WD repeat domain phosphoinositide-interacting protein 1 [K17908]
WIPI2 (101688271): WD repeat domain phosphoinositide-interacting protein 2 [K17908]
PUM2 (101681394): pumilio RNA-binding family [K17943]
PUM1 (101691815): pumilio RNA-binding family [K17943]
AMBRA1 (101680997): activating molecule in BECN1-regulated autophagy protein 1 isoform X1 [K17985]
ATXN10 (101672399): ataxin-10 [K19323]
BEAN1 (101679229): protein BEAN1 [K19324]
PRKCB (101680372): protein kinase C beta type isoform X1 [K19662; EC 2.7.11.13]
PRKCG (101671536): protein kinase C gamma type [K19663; EC 2.7.11.13]
ATG101 (101675999): autophagy-related protein 101 [K19730]
VLDLR (101685746): very low-density lipoprotein receptor [K20053]
DAB1 (101676985): disabled homolog 1 [K20054]
CIC (101683026): capicua transcriptional repressor [K20225]
MCU (101679131): calcium uniporter protein, mitochondrial isoform X1 [K20858]
NRBF2 (101681569): nuclear receptor-binding factor 2 isoform X1 [K21246]
ULK1 (101670633): serine/threonine-protein kinase ULK1 [K21357; EC 2.7.11.1]
OMA1 (101678232): metalloendopeptidase OMA1, mitochondrial [K23010; EC 3.4.24.-]
ATXN1L (101671672): ataxin-1-like [K23616]
ATXN1 (101675346): ataxin-1 [K23616]
ATXN2L (101680666): ataxin-2-like protein [K23625]
ATXN2 (101691584): ataxin-2 [K23625]
FGF14 (101689002): fibroblast growth factor 14 [K23920]
SPTBN2 (101687155): spectrin beta chain, non-erythrocytic 2 isoform X1 [K23932]
